Regulon: Bradi2g57201 targets (part 1 of 2)
Species: Brachypodium distachyon
Database: PlantRegMap
Method: promoter scan with the factor's binding motif, no further support

Genes with the motif in their promoter (3379):
Bradi1g00210, Bradi1g00222, Bradi1g00400, Bradi1g00427, Bradi1g00491, Bradi1g00567, Bradi1g01150, Bradi1g01180, Bradi1g01320, Bradi1g01330, Bradi1g01334, Bradi1g01336, Bradi1g01338, Bradi1g01342, Bradi1g01350, Bradi1g01541, Bradi1g01598, Bradi1g01680, Bradi1g01800, Bradi1g01802, Bradi1g01946, Bradi1g02080, Bradi1g02137, Bradi1g02165, Bradi1g02180,
Bradi1g02185, Bradi1g02187, Bradi1g02273, Bradi1g02410, Bradi1g02465, Bradi1g02470, Bradi1g02505, Bradi1g02530, Bradi1g02575, Bradi1g02590, Bradi1g02615, Bradi1g02780, Bradi1g03010, Bradi1g03040, Bradi1g03150, Bradi1g03191, Bradi1g03340, Bradi1g03355, Bradi1g03410, Bradi1g03460, Bradi1g03590, Bradi1g03820, Bradi1g03900, Bradi1g03956, Bradi1g03962,
Bradi1g03972, Bradi1g04050, Bradi1g04210, Bradi1g04290, Bradi1g04410, Bradi1g04470, Bradi1g04477, Bradi1g04490, Bradi1g04503, Bradi1g04510, Bradi1g04570, Bradi1g04679, Bradi1g04740, Bradi1g05020, Bradi1g05070, Bradi1g05162, Bradi1g05247, Bradi1g05276, Bradi1g05296, Bradi1g05330, Bradi1g05900, Bradi1g05930, Bradi1g05960, Bradi1g05983, Bradi1g06002,
Bradi1g06010, Bradi1g06110, Bradi1g06130, Bradi1g06140, Bradi1g06210, Bradi1g06376, Bradi1g06387, Bradi1g06550, Bradi1g06640, Bradi1g06766, Bradi1g06772, Bradi1g06810, Bradi1g06867, Bradi1g06884, Bradi1g06997, Bradi1g07027, Bradi1g07080, Bradi1g07120, Bradi1g07160, Bradi1g07306, Bradi1g07400, Bradi1g07410, Bradi1g07430, Bradi1g07492, Bradi1g07590,
Bradi1g07630, Bradi1g07830, Bradi1g08310, Bradi1g08333, Bradi1g08406, Bradi1g08410, Bradi1g08505, Bradi1g08517, Bradi1g08521, Bradi1g08607, Bradi1g08847, Bradi1g08940, Bradi1g09020, Bradi1g09216, Bradi1g09225, Bradi1g09240, Bradi1g09280, Bradi1g09369, Bradi1g09415, Bradi1g09507, Bradi1g09606, Bradi1g09877, Bradi1g10090, Bradi1g10180, Bradi1g10281,
Bradi1g10475, Bradi1g10680, Bradi1g10875, Bradi1g11000, Bradi1g11010, Bradi1g11240, Bradi1g11280, Bradi1g11390, Bradi1g11435, Bradi1g11530, Bradi1g11600, Bradi1g11630, Bradi1g11890, Bradi1g12060, Bradi1g12063, Bradi1g12157, Bradi1g12200, Bradi1g12250, Bradi1g12320, Bradi1g12397, Bradi1g12530, Bradi1g12560, Bradi1g12620, Bradi1g12852, Bradi1g13010,
Bradi1g13200, Bradi1g13223, Bradi1g13300, Bradi1g13350, Bradi1g13560, Bradi1g13570, Bradi1g13600, Bradi1g13740, Bradi1g13777, Bradi1g13827, Bradi1g13833, Bradi1g14110, Bradi1g14190, Bradi1g14230, Bradi1g14290, Bradi1g14410, Bradi1g14425, Bradi1g14493, Bradi1g14536, Bradi1g14542, Bradi1g14553, Bradi1g14660, Bradi1g14670, Bradi1g14960, Bradi1g14990,
Bradi1g15000, Bradi1g15010, Bradi1g15230, Bradi1g15317, Bradi1g15370, Bradi1g15430, Bradi1g15482, Bradi1g15496, Bradi1g15500, Bradi1g15540, Bradi1g15920, Bradi1g16110, Bradi1g16151, Bradi1g16160, Bradi1g16170, Bradi1g16355, Bradi1g16500, Bradi1g16560, Bradi1g16590, Bradi1g16602, Bradi1g16620, Bradi1g16660, Bradi1g16680, Bradi1g16700, Bradi1g16730,
Bradi1g16880, Bradi1g16920, Bradi1g17043, Bradi1g17140, Bradi1g17220, Bradi1g17230, Bradi1g17340, Bradi1g17615, Bradi1g17712, Bradi1g17716, Bradi1g17720, Bradi1g17740, Bradi1g17745, Bradi1g17900, Bradi1g18140, Bradi1g18430, Bradi1g18476, Bradi1g18526, Bradi1g18537, Bradi1g18632, Bradi1g18635, Bradi1g18745, Bradi1g18750, Bradi1g18770, Bradi1g18890,
Bradi1g18920, Bradi1g19052, Bradi1g19053, Bradi1g19054, Bradi1g19060, Bradi1g19120, Bradi1g19427, Bradi1g19456, Bradi1g19490, Bradi1g19540, Bradi1g19560, Bradi1g19730, Bradi1g19777, Bradi1g19781, Bradi1g19940, Bradi1g20000, Bradi1g20140, Bradi1g20150, Bradi1g20165, Bradi1g20170, Bradi1g20190, Bradi1g20290, Bradi1g20340, Bradi1g20390, Bradi1g20423,
Bradi1g20490, Bradi1g20580, Bradi1g20586, Bradi1g20620, Bradi1g20790, Bradi1g20799, Bradi1g20900, Bradi1g20980, Bradi1g21030, Bradi1g21050, Bradi1g21112, Bradi1g21115, Bradi1g21120, Bradi1g21130, Bradi1g21210, Bradi1g21280, Bradi1g21337, Bradi1g21390, Bradi1g21400, Bradi1g21520, Bradi1g21670, Bradi1g21843, Bradi1g21990, Bradi1g22070, Bradi1g22094,
Bradi1g22160, Bradi1g22200, Bradi1g22490, Bradi1g22520, Bradi1g22545, Bradi1g22551, Bradi1g22556, Bradi1g22560, Bradi1g22790, Bradi1g22863, Bradi1g22866, Bradi1g22940, Bradi1g22950, Bradi1g22970, Bradi1g22990, Bradi1g23095, Bradi1g23140, Bradi1g23297, Bradi1g23357, Bradi1g23410, Bradi1g23555, Bradi1g23560, Bradi1g23735, Bradi1g23762, Bradi1g23845,
Bradi1g23851, Bradi1g23970, Bradi1g24170, Bradi1g24190, Bradi1g24368, Bradi1g24560, Bradi1g24667, Bradi1g24790, Bradi1g25036, Bradi1g25050, Bradi1g25270, Bradi1g25640, Bradi1g25670, Bradi1g25900, Bradi1g26150, Bradi1g26215, Bradi1g26330, Bradi1g26603, Bradi1g26607, Bradi1g26743, Bradi1g26755, Bradi1g26857, Bradi1g26890, Bradi1g26940, Bradi1g26945,
Bradi1g27191, Bradi1g27436, Bradi1g27442, Bradi1g27516, Bradi1g27730, Bradi1g27940, Bradi1g28050, Bradi1g28198, Bradi1g28205, Bradi1g28260, Bradi1g28300, Bradi1g28447, Bradi1g28500, Bradi1g28507, Bradi1g28530, Bradi1g28723, Bradi1g28790, Bradi1g28795, Bradi1g28870, Bradi1g28926, Bradi1g29060, Bradi1g29368, Bradi1g29375, Bradi1g29435, Bradi1g29441,
Bradi1g29443, Bradi1g29446, Bradi1g29471, Bradi1g29697, Bradi1g29740, Bradi1g29820, Bradi1g29826, Bradi1g29980, Bradi1g29990, Bradi1g30007, Bradi1g30040, Bradi1g30140, Bradi1g30170, Bradi1g30180, Bradi1g30225, Bradi1g30240, Bradi1g30283, Bradi1g30337, Bradi1g30360, Bradi1g30420, Bradi1g30490, Bradi1g30648, Bradi1g30667, Bradi1g30720, Bradi1g30782,
Bradi1g30807, Bradi1g30865, Bradi1g30900, Bradi1g30920, Bradi1g30980, Bradi1g31000, Bradi1g31170, Bradi1g31196, Bradi1g31220, Bradi1g31400, Bradi1g31440, Bradi1g31630, Bradi1g31640, Bradi1g31721, Bradi1g31765, Bradi1g31830, Bradi1g32070, Bradi1g32100, Bradi1g32130, Bradi1g32317, Bradi1g32390, Bradi1g32430, Bradi1g32636, Bradi1g32645, Bradi1g32720,
Bradi1g32726, Bradi1g32960, Bradi1g32970, Bradi1g33017, Bradi1g33019, Bradi1g33130, Bradi1g33245, Bradi1g33280, Bradi1g33290, Bradi1g33330, Bradi1g33360, Bradi1g33375, Bradi1g33390, Bradi1g33430, Bradi1g33507, Bradi1g33508, Bradi1g33590, Bradi1g33657, Bradi1g33670, Bradi1g33710, Bradi1g33801, Bradi1g33817, Bradi1g34180, Bradi1g34281, Bradi1g34300,
Bradi1g34375, Bradi1g34600, Bradi1g34640, Bradi1g34780, Bradi1g34793, Bradi1g34807, Bradi1g34838, Bradi1g34846, Bradi1g35030, Bradi1g35210, Bradi1g35255, Bradi1g35386, Bradi1g35483, Bradi1g35530, Bradi1g35540, Bradi1g35612, Bradi1g35755, Bradi1g35860, Bradi1g35905, Bradi1g35930, Bradi1g35940, Bradi1g35980, Bradi1g36185, Bradi1g36190, Bradi1g36290,
Bradi1g36300, Bradi1g36361, Bradi1g36776, Bradi1g36900, Bradi1g36972, Bradi1g37100, Bradi1g37178, Bradi1g37390, Bradi1g37530, Bradi1g37540, Bradi1g37544, Bradi1g37576, Bradi1g37780, Bradi1g37790, Bradi1g37947, Bradi1g37967, Bradi1g38010, Bradi1g38040, Bradi1g38105, Bradi1g38115, Bradi1g38155, Bradi1g38310, Bradi1g38420, Bradi1g38711, Bradi1g38715,
Bradi1g38760, Bradi1g38837, Bradi1g38928, Bradi1g39101, Bradi1g39167, Bradi1g39231, Bradi1g39436, Bradi1g39510, Bradi1g39920, Bradi1g40435, Bradi1g41640, Bradi1g41684, Bradi1g41820, Bradi1g41840, Bradi1g41860, Bradi1g42111, Bradi1g42180, Bradi1g42347, Bradi1g42404, Bradi1g42449, Bradi1g42548, Bradi1g42591, Bradi1g42650, Bradi1g42737, Bradi1g42756,
Bradi1g42800, Bradi1g42860, Bradi1g42870, Bradi1g43110, Bradi1g43120, Bradi1g43190, Bradi1g43447, Bradi1g43460, Bradi1g43551, Bradi1g43600, Bradi1g43620, Bradi1g43833, Bradi1g43940, Bradi1g44090, Bradi1g44096, Bradi1g44177, Bradi1g44262, Bradi1g44276, Bradi1g44317, Bradi1g44420, Bradi1g44422, Bradi1g44495, Bradi1g44510, Bradi1g44520, Bradi1g44605,
Bradi1g44680, Bradi1g44710, Bradi1g44830, Bradi1g44967, Bradi1g44976, Bradi1g44990, Bradi1g45011, Bradi1g45086, Bradi1g45230, Bradi1g45304, Bradi1g45342, Bradi1g45347, Bradi1g45354, Bradi1g45551, Bradi1g45562, Bradi1g45718, Bradi1g45732, Bradi1g45780, Bradi1g45812, Bradi1g45884, Bradi1g45970, Bradi1g46070, Bradi1g46254, Bradi1g46527, Bradi1g46543,
Bradi1g46570, Bradi1g46747, Bradi1g46750, Bradi1g46780, Bradi1g46804, Bradi1g46813, Bradi1g46891, Bradi1g47021, Bradi1g47080, Bradi1g47160, Bradi1g47175, Bradi1g47296, Bradi1g47310, Bradi1g47510, Bradi1g47570, Bradi1g47584, Bradi1g47585, Bradi1g47588, Bradi1g47642, Bradi1g47700, Bradi1g47743, Bradi1g47750, Bradi1g47767, Bradi1g47855, Bradi1g47857,
Bradi1g47880, Bradi1g47934, Bradi1g47970, Bradi1g48120, Bradi1g48140, Bradi1g48173, Bradi1g48286, Bradi1g48447, Bradi1g48453, Bradi1g48460, Bradi1g48632, Bradi1g48690, Bradi1g48705, Bradi1g48721, Bradi1g48747, Bradi1g48842, Bradi1g48931, Bradi1g48935, Bradi1g48939, Bradi1g48943, Bradi1g48982, Bradi1g49060, Bradi1g49220, Bradi1g49230, Bradi1g49253,
Bradi1g49300, Bradi1g49330, Bradi1g49452, Bradi1g49455, Bradi1g49550, Bradi1g49630, Bradi1g49657, Bradi1g49784, Bradi1g49790, Bradi1g49810, Bradi1g49820, Bradi1g50180, Bradi1g50190, Bradi1g50237, Bradi1g50245, Bradi1g50250, Bradi1g50260, Bradi1g50407, Bradi1g50450, Bradi1g50522, Bradi1g50530, Bradi1g50567, Bradi1g50650, Bradi1g50962, Bradi1g50965,
Bradi1g50980, Bradi1g50990, Bradi1g51220, Bradi1g51257, Bradi1g51290, Bradi1g51320, Bradi1g51467, Bradi1g51583, Bradi1g51640, Bradi1g51710, Bradi1g51720, Bradi1g51737, Bradi1g51807, Bradi1g51817, Bradi1g51930, Bradi1g51954, Bradi1g51990, Bradi1g52000, Bradi1g52040, Bradi1g52050, Bradi1g52100, Bradi1g52125, Bradi1g52170, Bradi1g52180, Bradi1g52360,
Bradi1g52420, Bradi1g52425, Bradi1g52440, Bradi1g52460, Bradi1g52470, Bradi1g52480, Bradi1g52520, Bradi1g52545, Bradi1g52554, Bradi1g53040, Bradi1g53120, Bradi1g53140, Bradi1g53230, Bradi1g53370, Bradi1g53430, Bradi1g53660, Bradi1g53730, Bradi1g53753, Bradi1g53756, Bradi1g53800, Bradi1g53890, Bradi1g53936, Bradi1g54227, Bradi1g54340, Bradi1g54502,
Bradi1g54570, Bradi1g54586, Bradi1g54710, Bradi1g54741, Bradi1g54750, Bradi1g54765, Bradi1g54790, Bradi1g54830, Bradi1g54880, Bradi1g54931, Bradi1g54977, Bradi1g55151, Bradi1g55216, Bradi1g55354, Bradi1g55492, Bradi1g55517, Bradi1g55518, Bradi1g55690, Bradi1g55700, Bradi1g55710, Bradi1g55811, Bradi1g55830, Bradi1g55835, Bradi1g55913, Bradi1g55980,
Bradi1g56057, Bradi1g56084, Bradi1g56086, Bradi1g56167, Bradi1g56190, Bradi1g56263, Bradi1g56266, Bradi1g56374, Bradi1g56436, Bradi1g56510, Bradi1g56530, Bradi1g56532, Bradi1g56535, Bradi1g56660, Bradi1g56750, Bradi1g56885, Bradi1g56970, Bradi1g57137, Bradi1g57142, Bradi1g57149, Bradi1g57293, Bradi1g57310, Bradi1g57390, Bradi1g57680, Bradi1g57702,
Bradi1g57841, Bradi1g57860, Bradi1g57875, Bradi1g57930, Bradi1g58017, Bradi1g58050, Bradi1g58102, Bradi1g58166, Bradi1g58176, Bradi1g58251, Bradi1g58255, Bradi1g58271, Bradi1g58335, Bradi1g58511, Bradi1g58694, Bradi1g58715, Bradi1g58780, Bradi1g58802, Bradi1g58810, Bradi1g58820, Bradi1g58857, Bradi1g58864, Bradi1g58867, Bradi1g59020, Bradi1g59035,
Bradi1g59060, Bradi1g59080, Bradi1g59100, Bradi1g59140, Bradi1g59250, Bradi1g59260, Bradi1g59280, Bradi1g59340, Bradi1g59400, Bradi1g59430, Bradi1g59501, Bradi1g59610, Bradi1g59630, Bradi1g59641, Bradi1g59740, Bradi1g59870, Bradi1g59995, Bradi1g60045, Bradi1g60160, Bradi1g60316, Bradi1g60318, Bradi1g60394, Bradi1g60770, Bradi1g60875, Bradi1g61015,
Bradi1g61036, Bradi1g61057, Bradi1g61186, Bradi1g61240, Bradi1g61286, Bradi1g61371, Bradi1g61440, Bradi1g61670, Bradi1g61730, Bradi1g61764, Bradi1g61771, Bradi1g61820, Bradi1g61920, Bradi1g62191, Bradi1g62200, Bradi1g62210, Bradi1g62240, Bradi1g62250, Bradi1g62264, Bradi1g62270, Bradi1g62380, Bradi1g62561, Bradi1g62572, Bradi1g62585, Bradi1g62615,
Bradi1g62700, Bradi1g62740, Bradi1g62790, Bradi1g62950, Bradi1g63160, Bradi1g63330, Bradi1g63470, Bradi1g63495, Bradi1g63640, Bradi1g63660, Bradi1g63770, Bradi1g63837, Bradi1g63880, Bradi1g63927, Bradi1g64080, Bradi1g64090, Bradi1g64195, Bradi1g64320, Bradi1g64440, Bradi1g64444, Bradi1g64540, Bradi1g64652, Bradi1g64750, Bradi1g64978, Bradi1g65030,
Bradi1g65040, Bradi1g65120, Bradi1g65270, Bradi1g65325, Bradi1g65340, Bradi1g65432, Bradi1g65433, Bradi1g65451, Bradi1g65480, Bradi1g65501, Bradi1g65750, Bradi1g65782, Bradi1g65800, Bradi1g65920, Bradi1g65950, Bradi1g65977, Bradi1g66000, Bradi1g66090, Bradi1g66258, Bradi1g66262, Bradi1g66323, Bradi1g66370, Bradi1g66550, Bradi1g66645, Bradi1g66670,
Bradi1g66770, Bradi1g66890, Bradi1g66913, Bradi1g66916, Bradi1g67030, Bradi1g67110, Bradi1g67301, Bradi1g67410, Bradi1g67700, Bradi1g67750, Bradi1g67775, Bradi1g68206, Bradi1g68230, Bradi1g68237, Bradi1g68255, Bradi1g68400, Bradi1g68550, Bradi1g68607, Bradi1g68620, Bradi1g68697, Bradi1g68830, Bradi1g68912, Bradi1g68927, Bradi1g68940, Bradi1g69136,
Bradi1g69176, Bradi1g69185, Bradi1g69557, Bradi1g69617, Bradi1g69650, Bradi1g69810, Bradi1g69880, Bradi1g69917, Bradi1g69925, Bradi1g69927, Bradi1g69935, Bradi1g70120, Bradi1g70135, Bradi1g70150, Bradi1g70307, Bradi1g70320, Bradi1g70325, Bradi1g70390, Bradi1g70480, Bradi1g70526, Bradi1g70875, Bradi1g70990, Bradi1g71180, Bradi1g71390, Bradi1g71400,
Bradi1g71430, Bradi1g71495, Bradi1g71517, Bradi1g71635, Bradi1g71660, Bradi1g71735, Bradi1g71760, Bradi1g71770, Bradi1g71781, Bradi1g71833, Bradi1g72000, Bradi1g72286, Bradi1g72517, Bradi1g72856, Bradi1g72900, Bradi1g72950, Bradi1g73056, Bradi1g73200, Bradi1g73510, Bradi1g73662, Bradi1g73873, Bradi1g73877, Bradi1g73950, Bradi1g74030, Bradi1g74098,
Bradi1g74185, Bradi1g74250, Bradi1g74371, Bradi1g74607, Bradi1g74650, Bradi1g74680, Bradi1g74877, Bradi1g74940, Bradi1g74962, Bradi1g74997, Bradi1g75327, Bradi1g75370, Bradi1g75460, Bradi1g75492, Bradi1g75530, Bradi1g75595, Bradi1g76362, Bradi1g76390, Bradi1g76393, Bradi1g76630, Bradi1g76726, Bradi1g76870, Bradi1g76970, Bradi1g77013, Bradi1g77265,
Bradi1g77420, Bradi1g77440, Bradi1g77485, Bradi1g77660, Bradi1g77780, Bradi1g77800, Bradi1g77820, Bradi1g77950, Bradi1g77952, Bradi1g77970, Bradi1g77980, Bradi1g78063, Bradi1g78105, Bradi1g78120, Bradi1g78210, Bradi1g78446, Bradi1g78475, Bradi1g78610, Bradi1g78670, Bradi1g78690, Bradi1g78711, Bradi1g78726, Bradi1g78766, Bradi2g00052, Bradi2g00320,
Bradi2g00440, Bradi2g00443, Bradi2g00446, Bradi2g00456, Bradi2g00470, Bradi2g00783, Bradi2g00817, Bradi2g00860, Bradi2g00970, Bradi2g01077, Bradi2g01106, Bradi2g01112, Bradi2g01135, Bradi2g01157, Bradi2g01180, Bradi2g01190, Bradi2g01238, Bradi2g01248, Bradi2g01258, Bradi2g01360, Bradi2g01409, Bradi2g01473, Bradi2g01600, Bradi2g01690, Bradi2g01694,
Bradi2g01698, Bradi2g01726, Bradi2g01870, Bradi2g01910, Bradi2g02206, Bradi2g02250, Bradi2g02390, Bradi2g02432, Bradi2g02500, Bradi2g02519, Bradi2g02621, Bradi2g02622, Bradi2g02647, Bradi2g02817, Bradi2g02850, Bradi2g02920, Bradi2g03030, Bradi2g03070, Bradi2g03216, Bradi2g03270, Bradi2g03390, Bradi2g03420, Bradi2g03530, Bradi2g03560, Bradi2g03631,
Bradi2g03760, Bradi2g03850, Bradi2g03905, Bradi2g03985, Bradi2g03990, Bradi2g04000, Bradi2g04010, Bradi2g04040, Bradi2g04050, Bradi2g04180, Bradi2g04193, Bradi2g04240, Bradi2g04390, Bradi2g04397, Bradi2g04490, Bradi2g04723, Bradi2g04790, Bradi2g04940, Bradi2g04950, Bradi2g04960, Bradi2g05070, Bradi2g05177, Bradi2g05202, Bradi2g05218, Bradi2g05350,
Bradi2g05357, Bradi2g05870, Bradi2g05910, Bradi2g06135, Bradi2g06250, Bradi2g06390, Bradi2g06467, Bradi2g06720, Bradi2g07060, Bradi2g07284, Bradi2g07347, Bradi2g07400, Bradi2g07437, Bradi2g07530, Bradi2g07650, Bradi2g07920, Bradi2g08050, Bradi2g08147, Bradi2g08350, Bradi2g08380, Bradi2g08390, Bradi2g08410, Bradi2g08420, Bradi2g08430, Bradi2g08440,
Bradi2g08540, Bradi2g08585, Bradi2g08652, Bradi2g08666, Bradi2g08690, Bradi2g08737, Bradi2g08856, Bradi2g08905, Bradi2g09007, Bradi2g09095, Bradi2g09145, Bradi2g09177, Bradi2g09201, Bradi2g09570, Bradi2g09585, Bradi2g09707, Bradi2g09850, Bradi2g09860, Bradi2g10155, Bradi2g10211, Bradi2g10311, Bradi2g10575, Bradi2g10692, Bradi2g10723, Bradi2g10756,
Bradi2g10816, Bradi2g10903, Bradi2g11170, Bradi2g11282, Bradi2g11293, Bradi2g11395, Bradi2g11670, Bradi2g11860, Bradi2g11890, Bradi2g11910, Bradi2g11950, Bradi2g11980, Bradi2g12255, Bradi2g12320, Bradi2g12323, Bradi2g12400, Bradi2g12550, Bradi2g12815, Bradi2g12820, Bradi2g12870, Bradi2g12933, Bradi2g12937, Bradi2g13030, Bradi2g13032, Bradi2g13035,
Bradi2g13153, Bradi2g13157, Bradi2g13297, Bradi2g13426, Bradi2g13500, Bradi2g13510, Bradi2g13540, Bradi2g13700, Bradi2g13795, Bradi2g13810, Bradi2g13820, Bradi2g13823, Bradi2g13827, Bradi2g14082, Bradi2g14160, Bradi2g14365, Bradi2g14492, Bradi2g14520, Bradi2g14610, Bradi2g14621, Bradi2g14705, Bradi2g14760, Bradi2g14790, Bradi2g14850, Bradi2g14927,
Bradi2g15057, Bradi2g15592, Bradi2g15606, Bradi2g15640, Bradi2g15710, Bradi2g15870, Bradi2g16030, Bradi2g16045, Bradi2g16090, Bradi2g16175, Bradi2g16190, Bradi2g16200, Bradi2g16371, Bradi2g16460, Bradi2g16537, Bradi2g16690, Bradi2g16840, Bradi2g16875, Bradi2g16910, Bradi2g16981, Bradi2g17035, Bradi2g17050, Bradi2g17054, Bradi2g17064, Bradi2g17213,
Bradi2g17260, Bradi2g17330, Bradi2g17451, Bradi2g17570, Bradi2g17730, Bradi2g17886, Bradi2g17899, Bradi2g17926, Bradi2g18040, Bradi2g18110, Bradi2g18320, Bradi2g18325, Bradi2g18339, Bradi2g18471, Bradi2g18573, Bradi2g18580, Bradi2g18660, Bradi2g18700, Bradi2g18888, Bradi2g19100, Bradi2g19147, Bradi2g19211, Bradi2g19240, Bradi2g19405, Bradi2g19430,
Bradi2g19723, Bradi2g19756, Bradi2g19764, Bradi2g19836, Bradi2g19857, Bradi2g19960, Bradi2g20165, Bradi2g20230, Bradi2g20302, Bradi2g20375, Bradi2g20430, Bradi2g20480, Bradi2g20490, Bradi2g20510, Bradi2g20630, Bradi2g20640, Bradi2g20680, Bradi2g20726, Bradi2g20820, Bradi2g20897, Bradi2g21120, Bradi2g21165, Bradi2g21300, Bradi2g21396, Bradi2g21970,
Bradi2g21980, Bradi2g22140, Bradi2g22210, Bradi2g22215, Bradi2g22221, Bradi2g22540, Bradi2g22640, Bradi2g22893, Bradi2g22923, Bradi2g23132, Bradi2g23134, Bradi2g23136, Bradi2g23178, Bradi2g23193, Bradi2g23250, Bradi2g23277, Bradi2g23435, Bradi2g23670, Bradi2g23680, Bradi2g23720, Bradi2g23990, Bradi2g24323, Bradi2g24405, Bradi2g24717, Bradi2g24901,
Bradi2g24971, Bradi2g24998, Bradi2g25114, Bradi2g25130, Bradi2g25255, Bradi2g25292, Bradi2g25386, Bradi2g25566, Bradi2g25590, Bradi2g25613, Bradi2g25745, Bradi2g25800, Bradi2g25960, Bradi2g26031, Bradi2g26069, Bradi2g26117, Bradi2g26120, Bradi2g26145, Bradi2g26214, Bradi2g26386, Bradi2g26390, Bradi2g26393, Bradi2g26530, Bradi2g26633, Bradi2g26670,
Bradi2g26840, Bradi2g26964, Bradi2g27007, Bradi2g27060, Bradi2g27197, Bradi2g27208, Bradi2g27286, Bradi2g27322, Bradi2g27406, Bradi2g27420, Bradi2g27434, Bradi2g27700, Bradi2g27782, Bradi2g27900, Bradi2g27908, Bradi2g27914, Bradi2g27945, Bradi2g27982, Bradi2g28143, Bradi2g28153, Bradi2g28165, Bradi2g28546, Bradi2g29149, Bradi2g29950, Bradi2g30190,
Bradi2g30271, Bradi2g30321, Bradi2g30376, Bradi2g30460, Bradi2g30530, Bradi2g30540, Bradi2g30625, Bradi2g31075, Bradi2g31083, Bradi2g31087, Bradi2g31107, Bradi2g31220, Bradi2g31573, Bradi2g31733, Bradi2g31740, Bradi2g31796, Bradi2g31820, Bradi2g31830, Bradi2g31860, Bradi2g31907, Bradi2g31920, Bradi2g32240, Bradi2g32277, Bradi2g32290, Bradi2g32582,
Bradi2g32722, Bradi2g32885, Bradi2g32890, Bradi2g32920, Bradi2g32930, Bradi2g32981, Bradi2g32990, Bradi2g33000, Bradi2g33030, Bradi2g33037, Bradi2g33110, Bradi2g33136, Bradi2g33263, Bradi2g33300, Bradi2g33475, Bradi2g33580, Bradi2g33900, Bradi2g33995, Bradi2g34020, Bradi2g34130, Bradi2g34210, Bradi2g34257, Bradi2g34413, Bradi2g34580, Bradi2g34832,
Bradi2g34935, Bradi2g34940, Bradi2g34989, Bradi2g35090, Bradi2g35167, Bradi2g35350, Bradi2g35384, Bradi2g35455, Bradi2g35463, Bradi2g35477, Bradi2g35482, Bradi2g35578, Bradi2g35625, Bradi2g35635, Bradi2g35707, Bradi2g35750, Bradi2g35767, Bradi2g36057, Bradi2g36067, Bradi2g36080, Bradi2g36092, Bradi2g36100, Bradi2g36210, Bradi2g36584, Bradi2g36596,
Bradi2g36680, Bradi2g36774, Bradi2g36850, Bradi2g36893, Bradi2g36920, Bradi2g37080, Bradi2g37200, Bradi2g37327, Bradi2g37517, Bradi2g37521, Bradi2g37587, Bradi2g37780, Bradi2g37792, Bradi2g37795, Bradi2g37865, Bradi2g38010, Bradi2g38114, Bradi2g38183, Bradi2g38370, Bradi2g38400, Bradi2g38610, Bradi2g38720, Bradi2g38755, Bradi2g38770, Bradi2g38800,
Bradi2g38823, Bradi2g38839, Bradi2g38877, Bradi2g38890, Bradi2g38906, Bradi2g39010, Bradi2g39091, Bradi2g39120, Bradi2g39132, Bradi2g39330, Bradi2g39430, Bradi2g39450, Bradi2g39505, Bradi2g39517, Bradi2g39610, Bradi2g39622, Bradi2g39900, Bradi2g39911, Bradi2g40030, Bradi2g40080, Bradi2g40090, Bradi2g40110, Bradi2g40139, Bradi2g40473, Bradi2g40556,
Bradi2g40560, Bradi2g40625, Bradi2g40632, Bradi2g40807, Bradi2g40850, Bradi2g40880, Bradi2g40890, Bradi2g40950, Bradi2g40953, Bradi2g41055, Bradi2g41140, Bradi2g41170, Bradi2g41265, Bradi2g41291, Bradi2g41294, Bradi2g41420, Bradi2g41685, Bradi2g41856, Bradi2g41910, Bradi2g41950, Bradi2g42050, Bradi2g42143, Bradi2g42180, Bradi2g42310, Bradi2g42320,
Bradi2g42530, Bradi2g42613, Bradi2g42637, Bradi2g42646, Bradi2g42806, Bradi2g42862, Bradi2g42910, Bradi2g42997, Bradi2g43050, Bradi2g43080, Bradi2g43084, Bradi2g43357, Bradi2g43420, Bradi2g43870, Bradi2g43910, Bradi2g43950, Bradi2g43971, Bradi2g44275, Bradi2g44280, Bradi2g44700, Bradi2g44854, Bradi2g45086, Bradi2g45175, Bradi2g45300, Bradi2g45635,
Bradi2g45656, Bradi2g45700, Bradi2g45855, Bradi2g45987, Bradi2g46000, Bradi2g46050, Bradi2g46204, Bradi2g46340, Bradi2g46680, Bradi2g46730, Bradi2g46820, Bradi2g46910, Bradi2g47260, Bradi2g47310, Bradi2g47343, Bradi2g47380, Bradi2g47453, Bradi2g47575, Bradi2g47930, Bradi2g48255, Bradi2g48431, Bradi2g48663, Bradi2g48720, Bradi2g48725, Bradi2g48810,
Bradi2g48860, Bradi2g48920, Bradi2g48930, Bradi2g49030, Bradi2g49085, Bradi2g49090, Bradi2g49371, Bradi2g49875, Bradi2g50040, Bradi2g50056, Bradi2g50150, Bradi2g50210, Bradi2g50260, Bradi2g50330, Bradi2g50670, Bradi2g50680, Bradi2g50927, Bradi2g50967, Bradi2g50973, Bradi2g51221, Bradi2g51230, Bradi2g51517, Bradi2g51565, Bradi2g51580, Bradi2g51650,
Bradi2g51800, Bradi2g51896, Bradi2g51900, Bradi2g51917, Bradi2g52520, Bradi2g52803, Bradi2g52870, Bradi2g52890, Bradi2g53020, Bradi2g53060, Bradi2g53082, Bradi2g53880, Bradi2g53960, Bradi2g53990, Bradi2g54230, Bradi2g54340, Bradi2g54360, Bradi2g54385, Bradi2g54441, Bradi2g54450, Bradi2g54560, Bradi2g54585, Bradi2g54595, Bradi2g55010, Bradi2g55303,
Bradi2g55497, Bradi2g55660, Bradi2g55690, Bradi2g55850, Bradi2g55860, Bradi2g56267, Bradi2g56690, Bradi2g56780, Bradi2g57130, Bradi2g57558, Bradi2g57657, Bradi2g57694, Bradi2g57720, Bradi2g57770, Bradi2g57807, Bradi2g57942, Bradi2g58000, Bradi2g58146, Bradi2g58177, Bradi2g58317, Bradi2g58470, Bradi2g58535, Bradi2g58565, Bradi2g58570, Bradi2g58800,
Bradi2g59047, Bradi2g59110, Bradi2g59115, Bradi2g59650, Bradi2g59660, Bradi2g59836, Bradi2g59850, Bradi2g59880, Bradi2g60080, Bradi2g60161, Bradi2g60252, Bradi2g60256, Bradi2g60357, Bradi2g60515, Bradi2g60521, Bradi2g60530, Bradi2g60630, Bradi2g60640, Bradi2g60646, Bradi2g60705, Bradi2g60765, Bradi2g60770, Bradi2g60850, Bradi2g61040, Bradi2g61110,
Bradi2g61235, Bradi2g61277, Bradi2g61305, Bradi2g61365, Bradi2g61400, Bradi2g61410, Bradi2g61420, Bradi2g61480, Bradi2g61500, Bradi2g61636, Bradi2g61760, Bradi2g61777, Bradi2g61835, Bradi2g61950, Bradi2g62000, Bradi2g62095, Bradi2g62099, Bradi2g62180, Bradi2g62320, Bradi2g62350, Bradi2g62410, Bradi2g62641, Bradi2g62730, Bradi2g62790, Bradi3g00066,
Bradi3g00184, Bradi3g00245, Bradi3g00270, Bradi3g00374, Bradi3g00377, Bradi3g00513, Bradi3g00540, Bradi3g00597, Bradi3g00852, Bradi3g00932, Bradi3g00960, Bradi3g01037, Bradi3g01116, Bradi3g01390, Bradi3g01489, Bradi3g01577, Bradi3g01723, Bradi3g01760, Bradi3g01770, Bradi3g01870, Bradi3g01894, Bradi3g01901, Bradi3g02000, Bradi3g02077, Bradi3g02110,
Bradi3g02120, Bradi3g02140, Bradi3g02160, Bradi3g02226, Bradi3g02270, Bradi3g02281, Bradi3g02290, Bradi3g02371, Bradi3g02470, Bradi3g02480, Bradi3g02640, Bradi3g02650, Bradi3g02730, Bradi3g02803, Bradi3g02806, Bradi3g02810, Bradi3g02840, Bradi3g02900, Bradi3g03106, Bradi3g03130, Bradi3g03210, Bradi3g03230, Bradi3g03307, Bradi3g03317, Bradi3g03440,
Bradi3g03450, Bradi3g03526, Bradi3g03544, Bradi3g03562, Bradi3g03578, Bradi3g03680, Bradi3g03690, Bradi3g03730, Bradi3g03780, Bradi3g03800, Bradi3g03810, Bradi3g03894, Bradi3g03953, Bradi3g04061, Bradi3g04170, Bradi3g04220, Bradi3g04223, Bradi3g04280, Bradi3g04370, Bradi3g04493, Bradi3g04496, Bradi3g04517, Bradi3g04533, Bradi3g04554, Bradi3g04580
